A KEGG organism pathway
Organism: Geobacter anodireducens (Prokaryotes > Bacteria > Thermodesulfobacteriota > Geobacter)
Genes are placed on KEGG's reference pathway by orthology. The organism may not use every step.
Only part of this genome's gene assignments is listed here.

[Reaction sequence 1 (genes listed for only part of it)]
1) D-Glucose 1-phosphate => dTDP-glucose. Reaction R02328.
2) dTDP-glucose => dTDP-4-oxo-6-deoxy-D-glucose. dTDP-glucose <=> dTDP-4-oxo-6-deoxy-D-glucose + H2O (R06513, EC 4.2.1.46). Catalysed by dTDP-glucose 4,6-dehydratase: A2G06_05670.
3) dTDP-4-oxo-6-deoxy-D-glucose <=> dTDP-4-dehydro-beta-L-rhamnose (R06514, EC 5.1.3.13). Catalysed by dTDP-4-dehydrorhamnose 3,5-epimerase: A2G06_14195.
4) dTDP-4-dehydro-beta-L-rhamnose => dTDP-L-rhamnose. dTDP-L-rhamnose + NADP+ <=> dTDP-4-dehydro-beta-L-rhamnose + NADPH + H+ (R02777, EC 1.1.1.133). Catalysed by dTDP-4-dehydrorhamnose reductase: A2G06_05675.

[Further reactions]
- 1D-myo-Inositol 3-phosphate => myo-Inositol. 1D-myo-Inositol 3-phosphate + H2O <=> myo-Inositol + Orthophosphate (R01187, EC 3.1.3.25). Catalysed by myo-inositol-1(or 4)-monophosphatase: A2G06_11980.
- D-Glucose => D-Glucose 6-phosphate. ATP + D-Glucose <=> ADP + D-Glucose 6-phosphate (R00299, EC 2.7.1.2). Catalysed by glucokinase: A2G06_08525.

The pathway described above: Streptomycin biosynthesis - Geobacter anodireducens
KEGG pathway gao00521
Class: Metabolism > Biosynthesis of other secondary metabolites
